# Flagellar assembly - Ancylobacter sp. TS-1
KEGG pathway anc02040
Organism: Ancylobacter sp. TS-1 (Prokaryotes > Bacteria > Alphaproteobacteria > Ancylobacter)
Projected from a reference pathway through KEGG orthologs, so not all of it need apply to this organism.
Class: Cellular Processes > Cell motility

Genes
GBB76_07650: flagellar export protein FliJ [K02413]
GBB76_09235: peptidoglycan -binding protein [K02557]
rpoD (GBB76_06590): RNA polymerase sigma factor RpoD [K03086]
rpoN (GBB76_16655): RNA polymerase factor sigma-54 [K03092]
